# Rpl38l4
Organism: Rattus norvegicus (translated from human by orthology)
Evidence: text mining, prediction, high-throughput screens or automatic expansion of pathway diagrams; not curated as such by hand
Identifier: D4A862

Text-mined or predicted regulation:
Transcription factors without a cited paper, each regulates transcription of Rpl38l4: A0A0G2JSI8, Egr1, Esr1, Ets1, Fos, Foxa1, Gata3, Hnf4a, Tfap2c [PAZAR, DoRothEA confidence D]; A0A8I5ZMQ8 [ENCODE-distal, ENCODE-proximal, JASPAR, PAZAR, DoRothEA confidence C]; A6J8V5, Taf1, Zfp263 [ENCODE-proximal]